D-alanine biosynthesis in Cribrihabitans marinus

Class: Amino-acid biosynthesis. Proteins placed by automatic annotation (unreviewed entries).

Sub-pathway: D-alanine from L-alanine
Step 1 of 1: alanine racemase (EC 5.1.1.1). Genes: SAMN05444007_101394 (A0A1H6R3U7)
  L-alanine = D-alanine [RHEA:20249]
